Regulon: Bostr.15697s0156 targets
Species: Boechera stricta
Database: PlantRegMap
Method: promoter scan with the factor's binding motif, no further support

Genes with the motif in their promoter (624):
Bostr.0124s0055, Bostr.0124s0056, Bostr.0124s0083, Bostr.0124s0085, Bostr.0124s0086, Bostr.0142s0003, Bostr.0556s0019, Bostr.0556s0020, Bostr.0556s0057, Bostr.0556s0104, Bostr.0556s0154, Bostr.0556s0206, Bostr.0556s0207, Bostr.0556s0253, Bostr.0556s0283, Bostr.0556s0284, Bostr.0556s0317, Bostr.0556s0367, Bostr.0556s0368, Bostr.0556s0392, Bostr.0556s0413, Bostr.0556s0581, Bostr.0556s0601, Bostr.0556s0641, Bostr.0556s0686,
Bostr.0556s0774, Bostr.0556s0791, Bostr.0556s0792, Bostr.0568s0001, Bostr.0568s0023, Bostr.0568s0026, Bostr.0568s0073, Bostr.0568s0124, Bostr.0568s0137, Bostr.0568s0166, Bostr.0568s0196, Bostr.0568s0250, Bostr.0568s0294, Bostr.0568s0359, Bostr.0568s0453, Bostr.0568s0467, Bostr.0568s0472, Bostr.0568s0518, Bostr.0568s0522, Bostr.0568s0544, Bostr.0597s0087, Bostr.0597s0115, Bostr.0597s0207, Bostr.0597s0209, Bostr.0597s0210,
Bostr.0697s0049, Bostr.10040s0098, Bostr.10040s0130, Bostr.10040s0212, Bostr.10040s0249, Bostr.10040s0284, Bostr.10058s0040, Bostr.10199s0014, Bostr.10199s0042, Bostr.10199s0065, Bostr.10199s0103, Bostr.10199s0136, Bostr.10199s0155, Bostr.10199s0159, Bostr.10273s0010, Bostr.10273s0103, Bostr.10273s0109, Bostr.10273s0152, Bostr.10273s0263, Bostr.10273s0383, Bostr.10273s0399, Bostr.10399s0001, Bostr.1040s0051, Bostr.10689s0027, Bostr.10689s0092,
Bostr.10689s0134, Bostr.11774s0005, Bostr.11774s0006, Bostr.11793s0103, Bostr.12302s0042, Bostr.12302s0053, Bostr.12302s0058, Bostr.12302s0102, Bostr.12302s0111, Bostr.12302s0152, Bostr.12302s0154, Bostr.12302s0165, Bostr.12474s0002, Bostr.12481s0001, Bostr.12659s0073, Bostr.12659s0093, Bostr.12659s0189, Bostr.12659s0222, Bostr.12659s0252, Bostr.12659s0257, Bostr.12659s0273, Bostr.12659s0374, Bostr.13083s0016, Bostr.13083s0056, Bostr.13083s0057,
Bostr.13129s0040, Bostr.13129s0042, Bostr.13129s0143, Bostr.13129s0157, Bostr.13129s0258, Bostr.13129s0272, Bostr.13129s0372, Bostr.13129s0476, Bostr.13129s0505, Bostr.13129s0507, Bostr.13158s0016, Bostr.13158s0018, Bostr.13158s0051, Bostr.13158s0125, Bostr.13158s0128, Bostr.13158s0152, Bostr.13158s0157, Bostr.13158s0224, Bostr.13158s0335, Bostr.13158s0361, Bostr.13175s0032, Bostr.13175s0082, Bostr.13175s0092, Bostr.13208s0009, Bostr.13404s0081,
Bostr.13671s0113, Bostr.13671s0114, Bostr.13671s0158, Bostr.13671s0176, Bostr.13671s0246, Bostr.13671s0265, Bostr.13671s0274, Bostr.13671s0303, Bostr.13671s0304, Bostr.13671s0346, Bostr.14477s0001, Bostr.14547s0018, Bostr.1460s0060, Bostr.1460s0171, Bostr.14612s0001, Bostr.15374s0006, Bostr.15654s0011, Bostr.15654s0012, Bostr.15654s0016, Bostr.15654s0031, Bostr.15654s0078, Bostr.15654s0096, Bostr.15697s0018, Bostr.15697s0179, Bostr.15697s0260,
Bostr.15697s0345, Bostr.15697s0346, Bostr.15774s0003, Bostr.15774s0126, Bostr.15774s0308, Bostr.16335s0052, Bostr.16335s0058, Bostr.16335s0080, Bostr.17053s0001, Bostr.17056s0001, Bostr.17584s0023, Bostr.17586s0001, Bostr.1774s0017, Bostr.17775s0027, Bostr.17775s0029, Bostr.17775s0032, Bostr.18308s0001, Bostr.18351s0017, Bostr.18351s0066, Bostr.18351s0184, Bostr.18351s0377, Bostr.18351s0379, Bostr.18351s0386, Bostr.18351s0387, Bostr.18351s0411,
Bostr.18351s0437, Bostr.18473s0030, Bostr.18473s0045, Bostr.18473s0158, Bostr.18473s0206, Bostr.18473s0217, Bostr.18473s0218, Bostr.18473s0391, Bostr.19046s0064, Bostr.19236s0001, Bostr.19412s0001, Bostr.19424s0042, Bostr.19424s0043, Bostr.19424s0100, Bostr.19424s0109, Bostr.19424s0154, Bostr.19424s0166, Bostr.19424s0219, Bostr.19424s0220, Bostr.19424s0462, Bostr.19424s0494, Bostr.19424s0525, Bostr.19424s0542, Bostr.19424s0544, Bostr.19424s0545,
Bostr.19424s0574, Bostr.19424s0616, Bostr.19424s0641, Bostr.19424s0776, Bostr.19424s0778, Bostr.19424s0853, Bostr.19424s0920, Bostr.19424s0932, Bostr.19424s0970, Bostr.19424s1035, Bostr.19424s1058, Bostr.19424s1158, Bostr.19427s0002, Bostr.19961s0001, Bostr.20055s0046, Bostr.20055s0058, Bostr.20129s0001, Bostr.20129s0004, Bostr.20129s0151, Bostr.20129s0169, Bostr.20129s0182, Bostr.20129s0202, Bostr.20129s0296, Bostr.20129s0482, Bostr.2021s0014,
Bostr.2021s0031, Bostr.2021s0039, Bostr.2021s0061, Bostr.2021s0091, Bostr.20505s0052, Bostr.20505s0088, Bostr.20505s0179, Bostr.20821s0001, Bostr.20903s0059, Bostr.20903s0074, Bostr.20903s0183, Bostr.2128s0008, Bostr.2128s0016, Bostr.2128s0023, Bostr.2128s0061, Bostr.2128s0081, Bostr.2128s0108, Bostr.2128s0174, Bostr.21524s0001, Bostr.21524s0002, Bostr.21554s0009, Bostr.21554s0013, Bostr.21554s0017, Bostr.21554s0018, Bostr.21879s0001,
Bostr.2199s0030, Bostr.22000s0001, Bostr.22157s0005, Bostr.22157s0027, Bostr.22157s0062, Bostr.22157s0063, Bostr.22157s0117, Bostr.22157s0144, Bostr.22252s0075, Bostr.22252s0305, Bostr.22252s0325, Bostr.22252s0327, Bostr.22252s0342, Bostr.22252s0369, Bostr.22252s0379, Bostr.22495s0006, Bostr.22598s0003, Bostr.23794s0062, Bostr.23794s0127, Bostr.23794s0277, Bostr.23794s0306, Bostr.23794s0307, Bostr.23794s0345, Bostr.23794s0401, Bostr.23794s0499,
Bostr.23794s0545, Bostr.23794s0657, Bostr.23794s0710, Bostr.23794s0711, Bostr.23794s0719, Bostr.23794s0730, Bostr.2392s0057, Bostr.24399s0034, Bostr.24399s0038, Bostr.24399s0061, Bostr.24513s0028, Bostr.24513s0031, Bostr.24513s0033, Bostr.24513s0148, Bostr.24513s0160, Bostr.24513s0185, Bostr.24513s0208, Bostr.25219s0056, Bostr.25219s0095, Bostr.25219s0156, Bostr.25219s0168, Bostr.25219s0169, Bostr.25219s0265, Bostr.25219s0417, Bostr.25219s0475,
Bostr.25219s0476, Bostr.25281s0001, Bostr.25463s0120, Bostr.25463s0198, Bostr.25463s0332, Bostr.25463s0375, Bostr.25494s0031, Bostr.25542s0009, Bostr.25542s0028, Bostr.25542s0113, Bostr.25542s0116, Bostr.25542s0145, Bostr.25542s0169, Bostr.25542s0210, Bostr.25570s0005, Bostr.25570s0006, Bostr.2570s0012, Bostr.2570s0015, Bostr.2570s0034, Bostr.2570s0044, Bostr.2570s0066, Bostr.2570s0098, Bostr.2570s0185, Bostr.2570s0206, Bostr.2570s0207,
Bostr.2570s0219, Bostr.2590s0001, Bostr.25993s0003, Bostr.25993s0024, Bostr.25993s0076, Bostr.25993s0191, Bostr.25993s0228, Bostr.25993s0277, Bostr.25993s0295, Bostr.25993s0302, Bostr.25993s0352, Bostr.25993s0422, Bostr.25993s0440, Bostr.25993s0461, Bostr.25993s0560, Bostr.25993s0561, Bostr.2618s0007, Bostr.26326s0010, Bostr.26326s0051, Bostr.26326s0061, Bostr.26326s0064, Bostr.26326s0101, Bostr.26326s0102, Bostr.26326s0123, Bostr.26326s0126,
Bostr.26326s0139, Bostr.26326s0143, Bostr.26326s0156, Bostr.26326s0175, Bostr.26527s0119, Bostr.26527s0236, Bostr.26527s0260, Bostr.26527s0263, Bostr.26527s0296, Bostr.26527s0441, Bostr.26527s0442, Bostr.26675s0001, Bostr.26675s0042, Bostr.26675s0069, Bostr.26675s0070, Bostr.26675s0226, Bostr.26675s0249, Bostr.26675s0294, Bostr.26675s0345, Bostr.26675s0372, Bostr.26675s0387, Bostr.26675s0388, Bostr.26675s0396, Bostr.26675s0400, Bostr.26675s0446,
Bostr.26833s0015, Bostr.26833s0109, Bostr.26833s0129, Bostr.26833s0166, Bostr.26833s0172, Bostr.26833s0191, Bostr.26833s0197, Bostr.26833s0244, Bostr.26833s0284, Bostr.26833s0285, Bostr.26833s0318, Bostr.26833s0324, Bostr.26833s0472, Bostr.26833s0491, Bostr.26833s0667, Bostr.26833s0714, Bostr.26833s0717, Bostr.26833s0763, Bostr.26833s0817, Bostr.26833s0823, Bostr.26833s0950, Bostr.26833s0951, Bostr.26959s0014, Bostr.26959s0139, Bostr.26959s0158,
Bostr.26959s0192, Bostr.26959s0208, Bostr.26959s0224, Bostr.26959s0233, Bostr.26959s0283, Bostr.26959s0320, Bostr.26959s0357, Bostr.26959s0370, Bostr.27299s0001, Bostr.27895s0047, Bostr.27895s0059, Bostr.27895s0109, Bostr.27895s0147, Bostr.27895s0152, Bostr.27991s0018, Bostr.27991s0035, Bostr.27991s0039, Bostr.27991s0069, Bostr.27991s0076, Bostr.27991s0111, Bostr.27991s0159, Bostr.27991s0196, Bostr.27991s0211, Bostr.27991s0222, Bostr.28243s0014,
Bostr.28243s0034, Bostr.28243s0072, Bostr.28625s0197, Bostr.28625s0198, Bostr.28625s0319, Bostr.28830s0002, Bostr.2902s0188, Bostr.2902s0232, Bostr.2902s0233, Bostr.2902s0296, Bostr.2902s0333, Bostr.2902s0349, Bostr.29223s0031, Bostr.29223s0056, Bostr.29223s0131, Bostr.29223s0175, Bostr.29223s0177, Bostr.29246s0039, Bostr.29257s0001, Bostr.29514s0004, Bostr.29514s0024, Bostr.29514s0049, Bostr.29827s0091, Bostr.29827s0127, Bostr.29827s0166,
Bostr.29827s0207, Bostr.29827s0208, Bostr.29827s0216, Bostr.29827s0239, Bostr.29827s0244, Bostr.29827s0245, Bostr.29827s0253, Bostr.29827s0287, Bostr.29827s0295, Bostr.2983s0024, Bostr.2983s0032, Bostr.2983s0125, Bostr.2983s0177, Bostr.2983s0184, Bostr.29863s0003, Bostr.29938s0006, Bostr.29981s0002, Bostr.30057s0045, Bostr.30057s0082, Bostr.30163s0001, Bostr.30222s0001, Bostr.30275s0009, Bostr.30275s0011, Bostr.30275s0021, Bostr.30275s0174,
Bostr.30275s0196, Bostr.30275s0288, Bostr.30275s0301, Bostr.30275s0373, Bostr.30275s0400, Bostr.30275s0469, Bostr.30275s0481, Bostr.3148s0001, Bostr.3148s0007, Bostr.3148s0093, Bostr.3148s0132, Bostr.3148s0189, Bostr.3148s0216, Bostr.3148s0229, Bostr.3148s0249, Bostr.3148s0271, Bostr.3288s0043, Bostr.3288s0138, Bostr.3288s0159, Bostr.3359s0078, Bostr.3359s0107, Bostr.3359s0180, Bostr.4485s0011, Bostr.4824s0030, Bostr.5022s0076,
Bostr.5022s0112, Bostr.5022s0131, Bostr.5022s0155, Bostr.5109s0001, Bostr.5224s0019, Bostr.5325s0019, Bostr.5325s0043, Bostr.5325s0063, Bostr.5325s0095, Bostr.5325s0113, Bostr.5325s0114, Bostr.5325s0130, Bostr.5325s0134, Bostr.5325s0135, Bostr.5342s0008, Bostr.5763s0026, Bostr.6128s0002, Bostr.6251s0062, Bostr.6251s0075, Bostr.6251s0161, Bostr.6251s0162, Bostr.6251s0168, Bostr.6758s0022, Bostr.6758s0023, Bostr.6758s0072,
Bostr.6769s0004, Bostr.6864s0018, Bostr.6864s0122, Bostr.6864s0144, Bostr.6864s0200, Bostr.6864s0217, Bostr.6864s0224, Bostr.6864s0228, Bostr.6864s0245, Bostr.6864s0289, Bostr.7128s0019, Bostr.7128s0074, Bostr.7128s0111, Bostr.7128s0113, Bostr.7128s0114, Bostr.7128s0151, Bostr.7128s0157, Bostr.7128s0193, Bostr.7128s0231, Bostr.7128s0240, Bostr.7128s0507, Bostr.7128s0522, Bostr.7128s0551, Bostr.7128s0560, Bostr.7128s0567,
Bostr.7128s0638, Bostr.7128s0664, Bostr.7182s0001, Bostr.7200s0002, Bostr.7200s0045, Bostr.7200s0046, Bostr.7200s0062, Bostr.7200s0112, Bostr.7200s0185, Bostr.7200s0196, Bostr.7305s0004, Bostr.7305s0005, Bostr.7305s0038, Bostr.7305s0080, Bostr.7305s0081, Bostr.7365s0024, Bostr.7522s0001, Bostr.7867s0030, Bostr.7867s0037, Bostr.7867s0248, Bostr.7867s0289, Bostr.7867s0360, Bostr.7867s0363, Bostr.7867s0365, Bostr.7867s0366,
Bostr.7867s0430, Bostr.7867s0516, Bostr.7867s0547, Bostr.7867s0633, Bostr.7867s0634, Bostr.7867s0715, Bostr.7867s0844, Bostr.7867s0891, Bostr.7867s0955, Bostr.7867s0966, Bostr.7867s1008, Bostr.7867s1010, Bostr.7867s1029, Bostr.7867s1150, Bostr.7867s1342, Bostr.7867s1343, Bostr.7867s1411, Bostr.7867s1412, Bostr.7867s1415, Bostr.7867s1456, Bostr.7867s1465, Bostr.7867s1484, Bostr.7867s1493, Bostr.7867s1502, Bostr.7867s1528,
Bostr.7867s1570, Bostr.7867s1581, Bostr.7867s1604, Bostr.7867s1633, Bostr.7903s0082, Bostr.7903s0097, Bostr.7903s0132, Bostr.8169s0024, Bostr.8169s0052, Bostr.8169s0055, Bostr.8819s0001, Bostr.8819s0028, Bostr.8819s0034, Bostr.8819s0050, Bostr.8819s0082, Bostr.9017s0032, Bostr.9345s0035, Bostr.9345s0038, Bostr.9600s0010, Bostr.9638s0073, Bostr.9638s0081, Bostr.9638s0107, Bostr.9638s0124, Bostr.9686s0002
